Organism: Panicum hallii
Source: MapMan bin assignment (PLAZA 5.0)

Genes assigned to this bin (1):
- Pahal.9G006900

MapMan bin: RNA processing > pre-mRNA splicing > spliceosome assembly and disassembly > Intron-Lariat Spliceosome (ILS) complex > component ILP1
Identifier: 16.2.7.3.1
Parent bin: RNA processing > pre-mRNA splicing > spliceosome assembly and disassembly > Intron-Lariat Spliceosome (ILS) complex
